Oxidative phosphorylation in Nonomuraea aridisoli

Class: Energy metabolism. Proteins placed by automatic annotation (unreviewed entries).

Member: cytochrome-c oxidase (EC 7.1.1.9). Genes: ctaD (C1J01_40005, A0A2W2DRP0), ctaD (C1J01_29575, A0A2W2EJ01), ctaD (C1J01_19090, A0A2W2EJH4)
  4 Fe(II)-[cytochrome c] + O2 + 8 H(+)(in) = 4 Fe(III)-[cytochrome c] + 2 H2O + 4 H(+)(out) [RHEA:11436]
